Pathway: Folate biosynthesis - Peptostreptococcaceae bacterium oral taxon 929
KEGG pathway pbq00790
Organism: Peptostreptococcaceae bacterium oral taxon 929 (Prokaryotes > Bacteria > Clostridia > unclassified Peptostreptococcaceae)
Derived from the reference map by orthology, which does not show that the pathway is active here.
Only part of this genome's gene assignments is listed here.
Class: Metabolism > Metabolism of cofactors and vitamins

[Reactions]
7,8-Dihydroneopterin 3'-triphosphate => 7,8-Dihydroneopterin. 7,8-Dihydroneopterin 3'-triphosphate + 3 H2O <=> 7,8-Dihydroneopterin + 3 Orthophosphate (R04620, EC 3.1.3.1). Catalysed by alkaline phosphatase: C3V37_01075.
Dihydropteroate => Dihydrofolate. ATP + Dihydropteroate + L-Glutamate <=> ADP + Orthophosphate + Dihydrofolate (R02237, EC 6.3.2.12, 6.3.2.17). Catalysed by dihydrofolate synthase / folylpolyglutamate synthase: C3V37_04175.
Dihydrofolate <=> Tetrahydrofolate. Tetrahydrofolate + NAD+ <=> Dihydrofolate + NADH + H+ (R00936, EC 1.5.1.3). Catalysed by dihydrofolate reductase: C3V37_02860.
Dihydrofolate <=> Tetrahydrofolate. Tetrahydrofolate + NADP+ <=> Dihydrofolate + NADPH + H+ (R00939, EC 1.5.1.3). Catalysed by dihydrofolate reductase: C3V37_02860.
Dihydrofolate <=> Folate. Dihydrofolate + NAD+ <=> Folate + NADH + H+ (R02235, EC 1.5.1.3). Catalysed by dihydrofolate reductase: C3V37_02860.
Folate => Tetrahydrofolate. Tetrahydrofolate + 2 NAD+ <=> Folate + 2 NADH + 2 H+ (R00937, EC 1.5.1.3). Catalysed by dihydrofolate reductase: C3V37_02860.
Tetrahydrofolate <=> THF-L-glutamate. ATP + Tetrahydrofolate + L-Glutamate <=> ADP + Orthophosphate + THF-L-glutamate (R00942, EC 6.3.2.17). Catalysed by dihydrofolate synthase / folylpolyglutamate synthase: C3V37_04175.
Folate => Tetrahydrofolate. Tetrahydrofolate + 2 NADP+ <=> Folate + 2 NADPH + 2 H+ (R00940, EC 1.5.1.3). Catalysed by dihydrofolate reductase: C3V37_02860.
Dihydrofolate <=> Folate. Dihydrofolate + NADP+ <=> Folate + NADPH + H+ (R02236, EC 1.5.1.3). Catalysed by dihydrofolate reductase: C3V37_02860.
7,8-Dihydrobiopterin => Tetrahydrobiopterin. Tetrahydrobiopterin + NADP+ <=> 7,8-Dihydrobiopterin + NADPH + H+ (R11765, EC 1.5.1.3). Catalysed by dihydrofolate reductase: C3V37_02860.
THF-polyglutamate <=> THF-polyglutamate. ATP + THF-polyglutamate(n) + L-Glutamate <=> ADP + Orthophosphate + THF-polyglutamate(n+1) (R04241, EC 6.3.2.17). Catalysed by dihydrofolate synthase / folylpolyglutamate synthase: C3V37_04175.
